3-chlorocatechol degradation in Caballeronia arvi

Class: Aromatic compound metabolism. Proteins placed by automatic annotation (unreviewed entries).

Other members. Genes: AWB74_06754 (A0A158KSE3), AWB74_07798 (A0A158L1Y5), AWB74_08109 (A0A158L251)
